Organism: Trichormus variabilis ATCC 29413, genome GCF_000204075.1 (Cyanobacteriota); 1 of 1 orthologous groups of one pathway present.

- Eda, 2-keto-3-deoxy-6-phosphogluconate aldolase (COG0800; EC 4.1.2.14): AVA_RS12395 (WP_011319228.1, 213 aa)

Pathway or system: Entner-Doudoroff pathway.
